# Coenzyme metabolism > iron-sulfur cluster assembly machinery > plastidial SUF system > assembly phase

Organism: Eragrostis curvula
Source: MapMan bin assignment (PLAZA 5.0)

Coenzyme metabolism > iron-sulfur cluster assembly machinery > plastidial SUF system > assembly phase > SUF-BCD scaffold complex (5):
EJB05_06777, EJB05_18641, EJB05_31760, EJB05_52143, EJB05_56005

Coenzyme metabolism > iron-sulfur cluster assembly machinery > plastidial SUF system > assembly phase > SUF-SE sulfur transfer complex (6):
EJB05_02004, EJB05_56780, EJB05_29894, EJB05_03056, EJB05_44646, EJB05_29860

Identifier: 7.11.1.1
Parent bin: Coenzyme metabolism > iron-sulfur cluster assembly machinery > plastidial SUF system
Child terms with annotated genes: Coenzyme metabolism > iron-sulfur cluster assembly machinery > plastidial SUF system > assembly phase > SUF-BCD scaffold complex (5); Coenzyme metabolism > iron-sulfur cluster assembly machinery > plastidial SUF system > assembly phase > SUF-SE sulfur transfer complex (6)
